Carnitine biosynthesis in Fusarium tricinctum

Class: Amine and polyamine biosynthesis. Proteins placed by automatic annotation (unreviewed entries).

Member: trimethyllysine dioxygenase (EC 1.14.11.8). Genes: BKA59DRAFT_191206 (A0A8K0WC98)
  N(6),N(6),N(6)-trimethyl-L-lysine + 2-oxoglutarate + O2 = (3S)-3-hydroxy-N(6),N(6),N(6)-trimethyl-L-lysine + succinate + CO2 [RHEA:14181]
